L-methionine biosynthesis via de novo pathway in Fistulifera solaris

Class: Amino-acid biosynthesis. Proteins placed by automatic annotation (unreviewed entries).

Sub-pathway: L-homoserine from L-aspartate
Step 1 of 3: aspartate kinase (EC 2.7.2.4). Genes: FisN_15Hh161 (A0A1Z5JF99), FisN_15Lh161 (A0A1Z5KAY5)
  L-aspartate + ATP = 4-phospho-L-aspartate + ADP [RHEA:23776]
Step 1 of 3: aspartate kinase (EC 2.7.2.4); homoserine dehydrogenase (EC 1.1.1.3). Genes: FisN_17Lh303 (A0A1Z5J616), FisN_17Hh303 (A0A1Z5JH93)
  L-aspartate + ATP = 4-phospho-L-aspartate + ADP [RHEA:23776]
  L-homoserine + NADP(+) = L-aspartate 4-semialdehyde + NADPH + H(+) [RHEA:15761]
Step 2 of 3: aspartate-semialdehyde dehydrogenase (EC 1.2.1.11). Genes: FisN_14Lu089 (A0A1Z5J9L2)
  L-aspartate 4-semialdehyde + phosphate + NADP(+) = 4-phospho-L-aspartate + NADPH + H(+) [RHEA:24284]
Step 3 of 3: homoserine dehydrogenase (EC 1.1.1.3). Genes: FisN_13Lh117 (A0A1Z5JFE3), FisN_4Lh118 (A0A1Z5JZ61), FisN_4Hh118 (A0A1Z5KE47), FisN_13Hh117 (A0A1Z5KNC2)
  L-homoserine + NADP(+) = L-aspartate 4-semialdehyde + NADPH + H(+) [RHEA:15761]

Not placed at a step:
Other members. Genes: FisN_15Hh298 (A0A1Z5JFR1), FisN_24Hh194 (A0A1Z5JUN7), FisN_14Hh081 (A0A1Z5K8C3), FisN_24Lh194 (A0A1Z5K9H8), FisN_15Lh298 (A0A1Z5KGF5)
